Cysteine biosynthesis in Marinobacterium aestuarii ST58-10

Genome GCF_001651805.1 (Gammaproteobacteria); 6 of 8 orthologous groups present.

- CysN, Sulfate adenylyltransferase large subunit (COG2895; EC 2.7.7.4): A8C75_RS00995 (WP_067376831.1, 635 aa), A8C75_RS06390 (WP_067379636.1, 574 aa)
- CysC, Adenylylsulfate kinase (COG0529; EC 2.7.1.25): A8C75_RS00995 (WP_067376831.1, 635 aa)
- CysH, Phosphoadenylyl sulfate (PAPS) reductase (COG0175; EC 1.8.4.8): A8C75_RS00990 (WP_067376828.1, 299 aa), A8C75_RS06395 (WP_227820004.1, 302 aa), A8C75_RS06415 (WP_067379650.1, 239 aa)
- CysI, Sulfite reductase beta subunit (hemoprotein) (COG0155; EC 1.8.1.2): A8C75_RS06405 (WP_067379645.1, 554 aa), A8C75_RS16025 (WP_067384651.1, 571 aa)
- CysE, Serine acetyltransferase (COG1045; EC 2.3.1.30): A8C75_RS02385 (WP_067377579.1, 267 aa)
- CysK, Cysteine synthase (COG0031; EC 2.5.1.47): A8C75_RS06345 (WP_067379615.1, 336 aa), A8C75_RS16900 (WP_067385106.1, 322 aa), A8C75_RS17315 (WP_067385323.1, 299 aa)
Not found in this genome: MET3 (COG2046), CysJ (COG0369)
